7-cyano-7-deazaguanine biosynthesis in Candidatus Kinetoplastidibacterium galati TCC219

Class: Purine metabolism. Proteins placed by automatic annotation (unreviewed entries).

Member: 6-carboxytetrahydropterin synthase (EC 4.1.2.50). Genes: ST1E_0554 (M1LY17)
  7,8-dihydroneopterin 3'-triphosphate + H2O = 6-carboxy-5,6,7,8-tetrahydropterin + triphosphate + acetaldehyde + 2 H(+) [RHEA:27966]
Member: 7-carboxy-7-deazaguanine synthase (EC 4.3.99.3). Genes: queE (ST1E_0553, M1MAP5)
  6-carboxy-5,6,7,8-tetrahydropterin + H(+) = 7-carboxy-7-carbaguanine + NH4(+) [RHEA:27974]
Member: 7-cyano-7-deazaguanine synthase (EC 6.3.4.20). Genes: queC (ST1E_0325, M1LXM5)
  7-carboxy-7-carbaguanine + NH4(+) + 2 ATP = 7-cyano-7-carbaguanine + 2 AMP + 2 diphosphate + 2 H(+) [RHEA:27982]
